A KEGG organism pathway
Organism: Shinella sp. HZN7 (Prokaryotes > Bacteria > Alphaproteobacteria > Shinella)
The steps and any description are KEGG's general ones. This genome's genes are matched to them by orthology.

Reaction sequence 1:
1) D-Arginine => 5-Guanidino-2-oxopentanoate. D-Arginine + Acceptor + H2O <=> 5-Guanidino-2-oxopentanoate + Ammonia + Reduced acceptor (R11018, EC 1.4.99.6). Catalysed by D-arginine dehydrogenase: shn_06905.
2) 5-Guanidino-2-oxopentanoate => L-Arginine. 5-Guanidino-2-oxopentanoate + NADH + H+ + Ammonia <=> L-Arginine + NAD+ + H2O (R11031, EC 1.4.1.25). Catalysed by L-arginine dehydrogenase: shn_32355. Alternatively: 5-Guanidino-2-oxopentanoate + NADPH + H+ + Ammonia <=> L-Arginine + NADP+ + H2O (R11032, EC 1.4.1.25). Catalysed by L-arginine dehydrogenase: shn_32355.

Reaction sequence 2 (genes listed for only part of it):
1) Hydroxyproline <=> cis-4-Hydroxy-D-proline. Reaction R03296. No gene is listed for this step.
2) cis-4-Hydroxy-D-proline => 1-Pyrroline-4-hydroxy-2-carboxylate. cis-4-Hydroxy-D-proline + Acceptor <=> 1-Pyrroline-4-hydroxy-2-carboxylate + Reduced acceptor (R11428, EC 1.5.99.-). Catalysed by D-hydroxyproline dehydrogenase subunit gamma: shn_16965.
3) 1-Pyrroline-4-hydroxy-2-carboxylate => 2,5-Dioxopentanoate. 1-Pyrroline-4-hydroxy-2-carboxylate + H2O <=> 2,5-Dioxopentanoate + Ammonia (R02280, EC 3.5.4.22). Catalysed by 1-pyrroline-4-hydroxy-2-carboxylate deaminase: shn_20830.
4) 2,5-Dioxopentanoate => 2-Oxoglutarate. 2,5-Dioxopentanoate + NADP+ + H2O <=> 2-Oxoglutarate + NADPH + H+ (R00264, EC 1.2.1.26). Catalysed by 2,5-dioxopentanoate dehydrogenase: shn_20840.

Further reactions:
* D-Ornithine <=> 5-Amino-2-oxopentanoic acid. D-Ornithine + 2-Oxo acid <=> 5-Amino-2-oxopentanoic acid + D-Amino acid (R02459, EC 2.6.1.21). Catalysed by D-alanine transaminase: shn_09670, shn_23010.
* D-Arginine <=> 5-Guanidino-2-oxopentanoate. D-Arginine + 2-Oxo acid <=> 5-Guanidino-2-oxopentanoate + D-Amino acid (R02924, EC 2.6.1.21). Catalysed by D-alanine transaminase: shn_09670, shn_23010.
* L-Alanine <=> D-Alanine (R00401, EC 5.1.1.1). Catalysed by alanine racemase: shn_28105, shn_06270.
* D-Alanine <=> Pyruvate. D-Alanine + 2-Oxoglutarate <=> Pyruvate + D-Glutamate (R01148, EC 2.6.1.21). Catalysed by D-alanine transaminase: shn_09670, shn_23010.
* D-Alanine => D-Alanyl-D-alanine. ATP + 2 D-Alanine <=> ADP + Orthophosphate + D-Alanyl-D-alanine (R01150, EC 6.3.2.4). Catalysed by D-alanine-D-alanine ligase: shn_11445.
* D-Alanine <=> Pyruvate. D-Amino acid + Pyruvate <=> 2-Oxo acid + D-Alanine (R01344, EC 2.6.1.21). Catalysed by D-alanine transaminase: shn_09670, shn_23010.
* D-Glutamine => D-Glutamate. D-Glutamine + H2O <=> D-Glutamate + Ammonia (R01579, EC 3.5.1.2). Catalysed by glutaminase: shn_08625; phosphoribosylformylglycinamidine synthase subunit PurQ / glutaminase: shn_09275.
* D-Glutamate => UDP-N-acetylmuramoyl-L-alanyl-D-glutamate. ATP + UDP-N-acetylmuramoyl-L-alanine + D-Glutamate <=> ADP + Orthophosphate + UDP-N-acetylmuramoyl-L-alanyl-D-glutamate (R02783, EC 6.3.2.9). Catalysed by UDP-N-acetylmuramoylalanine--D-glutamate ligase: murD (shn_11750).
* N-Acetyl-D-glutamate <=> N-Acetyl-L-glutamate (R13097, EC 5.1.1.25). Catalysed by L-Ala-D/L-Glu epimerase / N-acetyl-D-glutamate racemase: shn_09875.
* L-Glutamate <=> D-Glutamate (R00260, EC 5.1.1.3). Catalysed by glutamate racemase: shn_08600.
* D-Serine <=> Pyruvate. D-Serine <=> Pyruvate + Ammonia (R00221, EC 4.3.1.18). Catalysed by D-serine dehydratase: shn_26055, shn_19630.
* D-Phenylalanine => Phenylpyruvate. D-Phenylalanine + H2O + Quinone <=> Phenylpyruvate + Ammonia + Hydroquinone (R01374, EC 1.4.5.1). Catalysed by D-amino-acid dehydrogenase: shn_28100, shn_32815, shn_15865.
* D-Phenylalanine <=> Phenylpyruvate. D-Phenylalanine + 2-Oxoglutarate <=> Phenylpyruvate + D-Glutamate (R01582, EC 2.6.1.21). Catalysed by D-alanine transaminase: shn_09670, shn_23010.
* LL-2,6-Diaminoheptanedioate <=> meso-2,6-Diaminoheptanedioate (R02735, EC 5.1.1.7). Catalysed by diaminopimelate epimerase: shn_18785.
* meso-2,6-Diaminoheptanedioate => L-Lysine. meso-2,6-Diaminoheptanedioate <=> L-Lysine + CO2 (R00451, EC 4.1.1.20). Catalysed by diaminopimelate decarboxylase: shn_25000, shn_17755.
* D-Lysine => 6-Amino-2-oxohexanoate. D-Lysine + 2-Oxo acid <=> 6-Amino-2-oxohexanoate + D-Amino acid (R02851, EC 2.6.1.21). Catalysed by D-alanine transaminase: shn_09670, shn_23010.

The pathway described above: D-Amino acid metabolism - Shinella sp. HZN7
KEGG pathway shz00470
Class: Metabolism > Metabolism of other amino acids

Modules complete in this genome:
* D-Arginine racemization, D-arginine => L-arginine (M00947)
